Non-phosphorylated Entner-Doudoroff pathway in Thermaerobacter marianensis DSM 12885

Genome GCF_000184705.1 (Clostridia); 6 of 11 orthologous groups present.

- Gdh, Glucose 1-dehydrogenase (COG1063; EC 1.1.1.47): TMAR_RS02080 (WP_013494823.1, 388 aa), TMAR_RS03175 (WP_013495042.1, 405 aa), TMAR_RS07705 (WP_013495930.1, 348 aa), TMAR_RS14010 (WP_013494824.1, 441 aa)
  (1) D-glucose + NADP(+) = D-glucono-1,5-lactone + NADPH + H(+). (2) D-glucose + NAD(+) = D-glucono-1,5-lactone + NADH + H(+)
- Gad, Gluconate dehydratase (COG4948; EC 4.2.1.39): TMAR_RS02515 (WP_013494908.1, 446 aa)
  D-gluconate = 2-dehydro-3-deoxy-D-gluconate + H2O
- CutA, Glyceraldehyde dehydrogenase large chain (COG1529; EC 1.2.99.8): TMAR_RS02815 (WP_013494971.1, 795 aa), TMAR_RS07155 (WP_013495823.1, 846 aa), TMAR_RS07510 (WP_013495895.1, 780 aa), TMAR_RS07570 (WP_013495907.1, 781 aa)
  D-glyceraldehyde + A + H2O = (R)-glycerate + AH2 + H(+)
- CutB, Glyceraldehyde dehydrogenase medium chain (COG1319; EC 1.2.99.8): TMAR_RS02820 (WP_013494972.1, 302 aa), TMAR_RS07150 (WP_242822358.1, 398 aa), TMAR_RS07520 (WP_013495897.1, 300 aa), TMAR_RS07580 (WP_013495909.1, 290 aa)
  D-glyceraldehyde + A + H2O = (R)-glycerate + AH2 + H(+)
- CutC, Glyceraldehyde dehydrogenase small chain (COG2080; EC 1.2.99.8): TMAR_RS02810 (WP_013494970.1, 172 aa), TMAR_RS07160 (WP_013495824.1, 223 aa), TMAR_RS07575 (WP_013495908.1, 182 aa)
  D-glyceraldehyde + A + H2O = (R)-glycerate + AH2 + H(+)
- GarK, Glycerate 2-kinase (COG1929; EC 2.7.1.165): TMAR_RS04595 (WP_013495314.1, 432 aa)
  (R)-glycerate + ATP = (2R)-2-phosphoglycerate + ADP + H(+)
Not found in this genome: Gld (COG2303), Gnl (COG3386), GntK (COG3265), GntF (COG1070), GckA (COG2379)
